Proline biosynthesis V (from arginine)

Organism: Panicum hallii ("FIL2")
Source: Plant Reactome R-PHA-1119318; GO: L-proline biosynthetic process (GO:0055129)

Inferred computationally, by protein orthology, from the curated rice pathway; names of forms and residue numbers follow that pathway's proteins.

Part of: Amino acid biosynthesis

Steps, following the curated links (steps without a link are placed after those that make their inputs):

(1) ornithine carbamoyltransferase
Reaction: L-Cit + Pi -> L-Orn + CAP
Location: cytosol
Catalyst: GQ55_1G356400, ornithine carbamoyltransferase activity (EC 2.1.3.3)
Where:
  L-Cit = L-citrulline zwitterion
  L-Orn = L-ornithinium(1+)
  CAP = carbamoyl phosphate(2-)
Follows, from another pathway: Synthesis of L-Ornithine catalyzed by acetyltransferase (in Arginine biosynthesis); Synthesis of L-Ornithine catalyzed by deacetylase (in Arginine biosynthesis); arginase (in Citrulline biosynthesis)
Followed by: step 2
Leads on, in another pathway, to: ornithine aminotransferase (L-glutamate-5-semialdehyde to L-ornithine) (in Citrulline biosynthesis)

(2) ornithine aminotransferase
Reaction: L-Orn + 2OG -> L-Glu5S + L-Glu
Location: cytosol
Catalyst: GQ55_9G149500, L-ornithine transaminase activity (EC 2.6.1.13)
Where:
  2OG = 2-oxoglutarate(2-)
  L-Glu5S = L-glutamic 5-semialdehyde zwitterion
  L-Glu = L-glutamate(1-)
Follows, from another pathway: arginase (in Citrulline biosynthesis); glutamate-5-semialdehyde dehydrogenase (in Citrulline biosynthesis)
Followed by: step 1
Leads on, in another pathway, to: ornithine carbamoyltransferase (L-ornithine to L-citrulline) (in Citrulline biosynthesis)

(3) pyrroline-5-carboxylate reductase
Reaction: 1PYR-5COOH + NAD(P)H + H+ -> L-Pro + NAD(P)+
Location: cytosol
Catalyst: GQ55_5G020100, pyrroline-5-carboxylate reductase activity (EC 1.5.1.2)
Where:
  1PYR-5COOH = (S)-1-pyrroline-5-carboxylate
  NAD(P)H = any of NADH, NADPH
  L-Pro = L-proline zwitterion
  NAD(P)+ = any of NAD+, NADP+

Genes (3): GQ55_1G356400, GQ55_5G020100, GQ55_9G149500